A KEGG organism pathway
Organism: Mycoavidus sp. B2-EB (Prokaryotes > Bacteria > Betaproteobacteria > Mycoavidus)
The steps and any description are KEGG's general ones. This genome's genes are matched to them by orthology.

Reaction sequence 1:
1. 3-Phospho-D-glycerate => 3-Phosphonooxypyruvate. 3-Phospho-D-glycerate + NAD+ <=> 3-Phosphonooxypyruvate + NADH + H+ (R01513, EC 1.1.1.95). Catalysed by D-3-phosphoglycerate dehydrogenase / 2-oxoglutarate reductase: MPB2EB_1572.
2. 3-Phosphonooxypyruvate => O-Phospho-L-serine. O-Phospho-L-serine + 2-Oxoglutarate <=> 3-Phosphonooxypyruvate + L-Glutamate (R04173, EC 2.6.1.52). Catalysed by phosphoserine aminotransferase: serC-1 (MPB2EB_1209).
3. O-Phospho-L-serine => L-Serine. O-Phospho-L-serine + H2O <=> L-Serine + Orthophosphate (R00582, EC 3.1.3.3). Catalysed by phosphoserine phosphatase: MPB2EB_1095.

Reaction sequence 2 (genes listed for only part of it):
1. Formaldehyde => Glycerone. Reaction R01440. No gene is listed for this step.
2. Glycerone => Glycerone phosphate. Reaction R01011. No gene is listed for this step.
3. Glycerone phosphate <=> D-Fructose 1,6-bisphosphate. D-Fructose 1,6-bisphosphate <=> Glycerone phosphate + D-Glyceraldehyde 3-phosphate (R01068, EC 4.1.2.13). Catalysed by fructose-bisphosphate aldolase, class II: cbbA (MPB2EB_1355).
4. D-Fructose 1,6-bisphosphate => D-Fructose 6-phosphate. D-Fructose 1,6-bisphosphate + H2O <=> D-Fructose 6-phosphate + Orthophosphate (R00762, EC 3.1.3.11). Catalysed by fructose-1,6-bisphosphatase I: fbp (MPB2EB_0548).

Further reactions:
  Glycine => L-Serine. 5,10-Methylenetetrahydrofolate + Glycine + H2O <=> Tetrahydrofolate + L-Serine (R00945, EC 2.1.2.1). Catalysed by glycine hydroxymethyltransferase: glyA1 (MPB2EB_1238).
  2-Phospho-D-glycerate <=> Phosphoenolpyruvate. 2-Phospho-D-glycerate <=> Phosphoenolpyruvate + H2O (R00658, EC 4.2.1.11). Catalysed by enolase 1/2/3: eno (MPB2EB_1111).
  Oxaloacetate => (S)-Malate. (S)-Malate + NAD+ <=> Oxaloacetate + NADH + H+ (R00342, EC 1.1.1.37). Catalysed by malate dehydrogenase: mdh (MPB2EB_1271).
  (2R)-3-Sulfolactate => 3-Sulfopyruvate. (2R)-3-Sulfolactate + NAD+ <=> 3-Sulfopyruvate + NADH + H+ (R07136, EC 1.1.1.37). Catalysed by malate dehydrogenase: mdh.
  L-Serine => 5,10-Methylenetetrahydromethanopterin. L-Serine + 5,6,7,8-Tetrahydromethanopterin <=> 5,10-Methylenetetrahydromethanopterin + Glycine + H2O (R09099, EC 2.1.2.1). Catalysed by glycine hydroxymethyltransferase: glyA1.
  2-Phospho-D-glycerate <=> 3-Phospho-D-glycerate (R01518, EC 5.4.2.11). Catalysed by 2,3-bisphosphoglycerate-dependent phosphoglycerate mutase: gpmA (MPB2EB_1519).
  Pyruvate => Phosphoenolpyruvate. ATP + Pyruvate + H2O <=> AMP + Phosphoenolpyruvate + Orthophosphate (R00199, EC 2.7.9.2). Catalysed by pyruvate, water dikinase: ppsA (MPB2EB_0694).

Compounds on the reference map, across all species:
CO2; Pyruvate; Acetyl-CoA; Acetate; Oxaloacetate; Glycine; Glyoxylate; Formate; L-Serine; Formaldehyde; Phosphoenolpyruvate; L-Tyrosine; D-Fructose 6-phosphate; Tetrahydrofolate; Glycerone phosphate; D-Glyceraldehyde 3-phosphate; Methanol; 5,10-Methylenetetrahydrofolate; (S)-Malate; Hydroxypyruvate; Glycerone; 3-Phospho-D-glycerate; D-Ribulose 5-phosphate; Methylamine; Acetyl phosphate; D-Xylulose 5-phosphate; CO; D-Glycerate; 2-Oxoadipate; D-Fructose 1,6-bisphosphate; Tyramine; Dimethylamine; Trimethylamine; Sulfoacetaldehyde; 2-Phospho-D-glycerate; Methanofuran; Coenzyme F420; Formylmethanofuran; O-Phospho-L-serine; S-Formylglutathione; N-Methyl-L-glutamate; Reduced coenzyme F420; Trimethylamine N-oxide; 5,6,7,8-Tetrahydromethanopterin; 5-Formyl-5,6,7,8-tetrahydromethanopterin; Methane; 3-Phosphonooxypyruvate; Coenzyme M; 2-(Methylthio)ethanesulfonate; 5,10-Methenyltetrahydromethanopterin; L-Malyl-CoA; 5,10-Methylenetetrahydromethanopterin; 5-Methyl-5,6,7,8-tetrahydromethanopterin; Coenzyme B; 5-Amino-6-(1-D-ribitylamino)uracil; Coenzyme M 7-mercaptoheptanoylthreonine-phosphate heterodisulfide; 3-Sulfopyruvate; D-arabino-Hex-3-ulose 6-phosphate; (2R)-O-Phospho-3-sulfolactate; (2R)-3-Sulfolactate; S-(Hydroxymethyl)glutathione; (R)-(Homo)2-citrate; 2-Oxopimelate; 2-Oxosuberate; 7-Oxoheptanoic acid; 7-Mercaptoheptanoic acid; 7-Mercaptoheptanoylthreonine; (-)-threo-Iso(homo)2-citrate; (R)-(Homo)3-citrate; (-)-threo-Iso(homo)3-citrate; 5-Methyl-H4SPT; Tetrahydrosarcinapterin; Coenzyme F420-3; Coenzyme F420-1; Coenzyme F420-0; 7,8-Didemethyl-8-hydroxy-5-deazariboflavin; (2S)-Lactyl-2-diphospho-5'-guanosine; (2S)-2-Phospholactate; cis-(Homo)2-aconitate; cis-(Homo)3-aconitate; gamma-Glutamyltyramine; (5-Formylfuran-3-yl)methyl phosphate; [5-(Aminomethyl)furan-3-yl]methyl phosphate; [5-(Aminomethyl)furan-3-yl]methyl diphosphate; (4-{4-[2-(gamma-L-Glutamylamino)ethyl]phenoxymethyl}furan-2-yl)methanamine; 5-Amino-5-(4-hydroxybenzyl)-6-(D-ribitylimino)-5,6-dihydrouracil; Dehydro coenzyme F420-0; Enolpyruvoyl-2-diphospho-5'-guanosine

Name of this pathway: Methane metabolism - Mycoavidus sp. B2-EB
KEGG pathway myco00680
Class: Metabolism > Energy metabolism

Methane is metabolized principally by methanotrophs and methanogens in the global carbon cycle. Methanotrophs consume methane as the only source of carbon, while methanogens produce methane as a metabolic byproduct. Methylotrophs, which are microorganisms that can obtain energy for growth by oxidizing one-carbon compounds, such as methanol and methane, are situated between methanotrophs and methanogens. Methanogens can obtain energy for growth by converting a limited number of substrates to methane under anaerobic conditions. Three types of methanogenic pathways are known: CO2 to methane, methanol to methane, and acetate to methane. Methanogens use 2-mercaptoethanesulfonate (CoM; coenzyme M) as the terminal methyl carrier in methanogenesis and have four enzymes for CoM biosynthesis. Coenzyme B-Coenzyme M heterodisulfide reductase (Hdr), requiring for the final reaction steps of methanogenic pathway, is divided into two types: cytoplasmic HdrABC in most methanogens and membrane-bound HdrED in Methanosarcina species. In methanotrophs and methyltrophs methane is oxidized to form formaldehyde, which is at the diverging point for further oxidation to CO2 for energy source and assimilation for biosynthesis. There are three pathways that convert formaldehyde to C2 or C3 compounds: serine pathway, ribulose monophosphate pathway, and xylulose monophosphate pathway. The first two pathways are found in prokaryotes and the third is found in yeast. As a special case of methylotrophs, various amines can be used as carbon sources in trimethylamine metabolism.

Modules complete in this genome:
  Serine biosynthesis, glycerate-3P => serine (M00020)

Related pathways:
  Glycolysis / Gluconeogenesis; Pentose phosphate pathway; Glycine, serine and threonine metabolism; Lysine biosynthesis; Glyoxylate and dicarboxylate metabolism; Other carbon fixation pathways; Riboflavin metabolism; Folate biosynthesis; Nitrogen metabolism; Sulfur metabolism
